Pentose phosphate pathway in Micromonospora pisi

Class: Carbohydrate degradation. Proteins placed by automatic annotation (unreviewed entries).

Sub-pathway: D-glyceraldehyde 3-phosphate and beta-D-fructose 6-phosphate from D-ribose 5-phosphate and D-xylulose 5-phosphate (non-oxidative stage)
Step 2 of 3: transaldolase (EC 2.2.1.2). Genes: tal (BDK92_1258, A0A495JDA1)
  D-sedoheptulose 7-phosphate + D-glyceraldehyde 3-phosphate = D-erythrose 4-phosphate + beta-D-fructose 6-phosphate [RHEA:17053]

Sub-pathway: D-ribulose 5-phosphate from D-glucose 6-phosphate (oxidative stage)
Step 1 of 3: glucose-6-phosphate dehydrogenase (NADP(+)) (EC 1.1.1.49); glucose-6-phosphate dehydrogenase [NAD(P)(+)] (EC 1.1.1.363). Genes: zwf (BDK92_1260, A0A495JEN5), zwf (BDK92_1843, A0A495JFA9)
  D-glucose 6-phosphate + NADP(+) = 6-phospho-D-glucono-1,5-lactone + NADPH + H(+) [RHEA:15841]
Step 2 of 3: 6-phosphogluconolactonase (EC 3.1.1.31). Genes: pgl (BDK92_1262, A0A495JD96)
  6-phospho-D-glucono-1,5-lactone + H2O = 6-phospho-D-gluconate + H(+) [RHEA:12556]
Step 3 of 3: phosphogluconate dehydrogenase (NADP(+)-dependent, decarboxylating) (EC 1.1.1.44). Genes: BDK92_6866 (A0A495JV84)
  6-phospho-D-gluconate + NADP(+) = D-ribulose 5-phosphate + CO2 + NADPH [RHEA:10116]
